Integrated stress response (ISR) signaling pathway - Acetobacterium wieringae
KEGG pathway awi04156
Organism: Acetobacterium wieringae (Prokaryotes > Bacteria > Clostridia > Acetobacterium)
Projected from a reference pathway through KEGG orthologs, so not all of it need apply to this organism.
Only part of this genome's gene assignments is listed here.
Class: Cellular Processes > Cell growth and death

[Genes]
  dnaK (CHL1_000878): molecular chaperone DnaK [K04043]
  groL (CHL1_001449): chaperonin GroEL [K04077; EC 5.6.1.7]
  htpG (CHL1_002002): molecular chaperone HtpG [K04079]
